Organism: Zea mays

Receptors in cell-cell communication lists:
1. A0A1D6IW80: listed by PlantPhoneDB; from orthologs
2. A0A1D6IW81: listed by PlantPhoneDB; from orthologs
3. A0A1D6IW82: listed by PlantPhoneDB; from orthologs
4. A0A1D6IW89: listed by PlantPhoneDB; from orthologs
5. A0A1D6MXH5: listed by PlantPhoneDB; from orthologs
6. A0A1D6MXH7: listed by PlantPhoneDB; from orthologs
7. A0A3L6FKS9: listed by PlantPhoneDB; from orthologs
8. A0A3L6G9L6: listed by PlantPhoneDB; from orthologs
9. B6UC56: listed by PlantPhoneDB; from orthologs
10. LOC103640949: listed by PlantPhoneDB; from orthologs
11. LOC103650566: listed by PlantPhoneDB; from orthologs

Ligand: B4FP66